MapMan bin: Nucleotide metabolism > purines > catabolism > NSH1-NSH2 nucleoside hydrolase heterodimer
Species: Setaria viridis
Database: MapMan bin assignment (PLAZA 5.0)
Identifier: 6.1.5.3
Parent bin: Nucleotide metabolism > purines > catabolism
Child terms with annotated genes: Nucleotide metabolism > purines > catabolism > NSH1-NSH2 nucleoside hydrolase heterodimer > component NSH1 (2); Nucleotide metabolism > purines > catabolism > NSH1-NSH2 nucleoside hydrolase heterodimer > component NSH2 (1)

Nucleotide metabolism > purines > catabolism > NSH1-NSH2 nucleoside hydrolase heterodimer > component NSH1 (2):
- LOC117846612 (probable uridine nucleosidase 2)
- LOC117860548 (probable uridine nucleosidase 1)

Nucleotide metabolism > purines > catabolism > NSH1-NSH2 nucleoside hydrolase heterodimer > component NSH2 (1):
- LOC117856947 (probable uridine nucleosidase 2)
